Organism: Galdieria sulphuraria
Source: MapMan bin assignment (Mercator4 X4, Ensembl Plants 39)

Genes assigned to this bin (1):
- Gasu_55720 (GINS complex subunit 4)

MapMan bin: Cell cycle > interphase > DNA replication > initiation > GINS DNA replication fork maintenance complex > SLD5 component
Identifier: 13.2.2.2.5.4
Parent bin: Cell cycle > interphase > DNA replication > initiation > GINS DNA replication fork maintenance complex
